Organism: Homo sapiens
Evidence: text mining, prediction, high-throughput screens or automatic expansion of pathway diagrams; not curated as such by hand

Text-mined or predicted regulation:
1. Transcription factors without a cited paper, each regulates transcription of [this gene product]: BMAL1, HNF1B [ReMap, DoRothEA confidence D]; CEBPA, CTCF, EGR1, ESR1, ETS1, FOS, FOXA1, GATA2, GATA3, HNF4A, PRDM14, RUNX1, SOX2, STAT1, TFAP2C [PAZAR, DoRothEA confidence D]; E2F1 [ENCODE-proximal, PAZAR, ReMap, DoRothEA confidence B]; E2F4 [JASPAR, PAZAR, DoRothEA confidence C]; MYC [RegNetwork, TRED, DoRothEA confidence D]; SP4 [HOCOMOCO, JASPAR, ReMap, DoRothEA confidence C]

Target: MAN2A1
Identifier: Q16706
Protein name: Alpha-mannosidase 2